Organism: Chordicoccus furentiruminis MP1D12, genome GCF_019355395.1 (Clostridia); 10 of 18 orthologous groups of one pathway present.

- GpsA, Glycerol-3-phosphate dehydrogenase (COG0240; EC 1.1.1.94): G4C92_RS00730 (WP_274940726.1, 349 aa)
  (1) sn-glycerol 3-phosphate + NAD(+) = dihydroxyacetone phosphate + NADH + H(+). (2) sn-glycerol 3-phosphate + NADP(+) = dihydroxyacetone phosphate + NADPH + H(+)
- DAK1, Dihydroxyacetone kinase (COG2376; EC 2.7.1.29;EC 2.7.1.121): G4C92_RS03355 (WP_274941189.1, 214 aa), G4C92_RS03360 (WP_274941190.1, 330 aa)
  dihydroxyacetone + ATP = dihydroxyacetone phosphate + ADP + H(+); dihydroxyacetone + phosphoenolpyruvate = dihydroxyacetone phosphate + pyruvate
- LldD, Isopentenyl-diphosphate delta-isomerase (COG1304; EC 5.3.3.2): G4C92_RS07030 (WP_274941856.1, 321 aa), G4C92_RS09400 (WP_274939606.1, 338 aa)
  isopentenyl diphosphate = dimethylallyl diphosphate
- Dxr, 1-deoxy-D-xylulose 5-phosphate reductoisomerase (COG0743; EC 1.1.1.267): G4C92_RS13100 (WP_274940276.1, 384 aa)
  2-C-methyl-D-erythritol 4-phosphate + NADP(+) = 1-deoxy-D-xylulose 5-phosphate + NADPH + H(+)
- IspA, Geranylgeranyl pyrophosphate synthase (COG0142; EC 2.5.1.10): G4C92_RS01570 (WP_274940883.1, 374 aa)
  isopentenyl diphosphate + (2E)-geranyl diphosphate = (2E,6E)-farnesyl diphosphate + diphosphate
- IspD, 2-C-methyl-D-erythritol 4-phosphate cytidylyltransferase (COG1211; EC 2.7.7.60): G4C92_RS09750 (WP_274939671.1, 226 aa)
  2-C-methyl-D-erythritol 4-phosphate + CTP + H(+) = 4-CDP-2-C-methyl-D-erythritol + diphosphate
- IspE, 4-diphosphocytidyl-2-C-methyl-D-erythritol 2-phosphate synthase (COG1947; EC 2.7.1.148): G4C92_RS10990 (WP_274939888.1, 291 aa)
  4-CDP-2-C-methyl-D-erythritol + ATP = 4-CDP-2-C-methyl-D-erythritol 2-phosphate + ADP + H(+)
- IspF, 2-C-methyl-D-erythritol 2,4-cyclodiphosphate synthase (COG0245; EC 4.6.1.12): G4C92_RS10805 (WP_274939852.1, 162 aa)
  4-CDP-2-C-methyl-D-erythritol 2-phosphate = 2-C-methyl-D-erythritol 2,4-cyclic diphosphate + CMP
- IspG, 4-hydroxy-3-methylbut-2-enyl diphosphate synthase IspG/GcpE (COG0821; EC 1.17.7.1;EC 1.17.7.3): G4C92_RS01180 (WP_274940807.1, 357 aa)
  (2E)-4-hydroxy-3-methylbut-2-enyl diphosphate + 2 oxidized [2Fe-2S]-[ferredoxin] + H2O = 2-C-methyl-D-erythritol 2,4-cyclic diphosphate + 2 reduced [2Fe-2S]-[ferredoxin] + H(+); (2E)-4-hydroxy-3-methylbut-2-enyl diphosphate + oxidized [flavodoxin] + H2O + 2 H(+) = 2-C-methyl-D-erythritol 2,4-cyclic diphosphate + reduced [flavodoxin]
- IspH, 4-Hydroxy-3-methylbut-2-enyl diphosphate reductase IspH (COG0761; EC 1.17.7.4): G4C92_RS00645 (WP_274940709.1, 290 aa)
  (1) isopentenyl diphosphate + 2 oxidized [2Fe-2S]-[ferredoxin] + H2O = (2E)-4-hydroxy-3-methylbut-2-enyl diphosphate + 2 reduced [2Fe-2S]-[ferredoxin] + 2 H(+). (2) dimethylallyl diphosphate + 2 oxidized [2Fe-2S]-[ferredoxin] + H2O = (2E)-4-hydroxy-3-methylbut-2-enyl diphosphate + 2 reduced [2Fe-2S]-[ferredoxin] + 2 H(+)
Not found in this genome: GlpA (COG0578), GldA (COG0371), PksG (COG3425), HMG1 (COG1257), ERG12 (COG1577), ERG8 (COG3890), MVD1 (COG3407), Idi (COG1443)

Pathway or system: Isoprenoid biosynthesis.
